# RNA biosynthesis > RNA polymerase I-dependent transcription > TFIf basal transcription factor heterodimer

Organism: Anthoceros agrestis
Source: MapMan bin assignment (PLAZA 5.0)

RNA biosynthesis > RNA polymerase I-dependent transcription > TFIf basal transcription factor heterodimer > large subunit (1):
- AagrBONN_evm.TU.Sc2ySwM_368.2707

Identifier: 15.2.5
Parent bin: RNA biosynthesis > RNA polymerase I-dependent transcription
Child terms with annotated genes: RNA biosynthesis > RNA polymerase I-dependent transcription > TFIf basal transcription factor heterodimer > large subunit (1)
